MapMan bin: Enzyme classification > EC_2 transferases > EC_2.6 transferase transferring nitrogenous group
Species: Beta vulgaris
Database: MapMan bin assignment (PLAZA 5.0)
Identifier: 50.2.6
Parent bin: Enzyme classification > EC_2 transferases

Genes assigned to this bin (1):
- EL10Ac4g09813
